EMBL GEMs Kerstersia gyiorum CG1: Fatty Acid Degradation
Organism: Kerstersia gyiorum CG1
3 reactions and 5 genes.
The model file names no subsystems; reactions are grouped by the subsystem or pathway that their identifiers have in BiGG, VMH, KEGG or MetaCyc, so a group may be only a fragment of its pathway.

reaction | equation | compartment | EC | gene rule | PMID
ACOAD1: Acyl-CoA dehydrogenase (butanoyl-CoA) | Crotonoyl-CoA + H+ + NADH -> Butanoyl-CoA + NAD+ | cytosol | 1.3.99.2 | ACEW7X_RS13805 [WP_068366926_1] or ACEW7X_RS13820 [WP_068366932_1] | -
ACOAD2: Acyl-CoA dehydrogenase (hexanoyl-CoA) | H+ + Trans-Hex-2-enoyl-CoA + NADH -> Hexanoyl-CoA (n-C6:0CoA) + NAD+ | cytosol | 1.3.1.44 | ACEW7X_RS13820 [WP_068366932_1] or ACEW7X_RS02165 [WP_068371075_1] | -
FACOAL140: Fatty acid  CoA ligase  tetradecanoate | ATP + CoA + Tetradecanoate (n-C14:0) -> AMP + Diphosphate + Tetradecanoyl-CoA (n-C14:0CoA) | cytosol | - | WP_068367933.1 or ACEW7X_RS07390 [WP_068368182_1] | -